Organism: Planotetraspora thailandica. Proteins placed by automatic annotation (unreviewed entries).

Sub-pathway: L-cysteine from L-homocysteine and L-serine
Step 1 of 2: cystathionine beta-synthase (EC 4.2.1.22). Genes: Pth03_13320 (A0A8J3UXA2)
  L-homocysteine + L-serine = L,L-cystathionine + H2O [RHEA:10112]

Pathway: L-cysteine biosynthesis (amino-acid biosynthesis) in Planotetraspora thailandica.
